Organism: Setaria viridis
Source: MapMan bin assignment (PLAZA 5.0)

Monofunctional enoyl-CoA hydratase (1):
- LOC117844851 (enoyl-CoA hydratase 2, peroxisomal)

Monofunctionial hydroxyacyl-CoA dehydrogenase (1):
LOC117843674

MapMan bin: Lipid metabolism > lipid degradation > fatty acid degradation > alternative beta-oxidation
Identifier: 5.7.3.3
Parent bin: Lipid metabolism > lipid degradation > fatty acid degradation
Child terms with annotated genes: Lipid metabolism > lipid degradation > fatty acid degradation > alternative beta-oxidation > monofunctional enoyl-CoA hydratase (1); Lipid metabolism > lipid degradation > fatty acid degradation > alternative beta-oxidation > monofunctionial hydroxyacyl-CoA dehydrogenase (1)
